5-phospho-alpha-D-ribose 1-diphosphate biosynthesis in Haloplanus rubicundus

Class: Metabolic intermediate biosynthesis. Proteins placed by automatic annotation (unreviewed entries).

Sub-pathway: 5-phospho-alpha-D-ribose 1-diphosphate from D-ribose 5-phosphate (route I)
Step 1 of 1: ribose-phosphate diphosphokinase (EC 2.7.6.1). Genes: prs (DU500_02280, A0A345DZH7)
  D-ribose 5-phosphate + ATP = 5-phospho-alpha-D-ribose 1-diphosphate + AMP + H(+) [RHEA:15609]
